MapMan bin: Protein homeostasis > ubiquitin-proteasome system > ubiquitin-fold protein conjugation > ubiquitin conjugation (ubiquitylation) > ubiquitin-ligase E3 activities > RBR-type E3 ligase activities > plant-specific E3 ubiquitin ligase (RSL/RFA)
Species: Populus trichocarpa
Database: MapMan bin assignment (PLAZA 5.0)
Identifier: 19.2.2.1.4.4.4
Parent bin: Protein homeostasis > ubiquitin-proteasome system > ubiquitin-fold protein conjugation > ubiquitin conjugation (ubiquitylation) > ubiquitin-ligase E3 activities > RBR-type E3 ligase activities

Genes assigned to this bin (10):
- LOC7467917 (uncharacterized LOC7467917)
- LOC7462827 (E3 ubiquitin-protein ligase RSL1)
- LOC7487342 (E3 ubiquitin-protein ligase RSL1)
- LOC18104531 (E3 ubiquitin-protein ligase RSL1)
- LOC18094363 (E3 ubiquitin-protein ligase RSL1)
- LOC18100148 (E3 ubiquitin-protein ligase RSL1)
- Potri.019G093600
- LOC7481780 (E3 ubiquitin-protein ligase RSL1)
- LOC18103891 (E3 ubiquitin-protein ligase RSL1)
- LOC7478614 (E3 ubiquitin-protein ligase RSL1)
